Organism: Mycobacterium heidelbergense. Proteins placed by automatic annotation (unreviewed entries).

Sub-pathway: chorismate from D-erythrose 4-phosphate and phosphoenolpyruvate
Step 1 of 7: 3-deoxy-7-phosphoheptulonate synthase (EC 2.5.1.54). Genes: BST25_21105 (A0A1X0DB78)
  D-erythrose 4-phosphate + phosphoenolpyruvate + H2O = 7-phospho-2-dehydro-3-deoxy-D-arabino-heptonate + phosphate [RHEA:14717]
Step 2 of 7: 3-dehydroquinate synthase (EC 4.2.3.4). Genes: aroB (BST25_12110, A0A1X0DMP6)
  7-phospho-2-dehydro-3-deoxy-D-arabino-heptonate = 3-dehydroquinate + phosphate [RHEA:21968]
Step 3 of 7: 3-dehydroquinate dehydratase (EC 4.2.1.10). Genes: aroQ (BST25_12115, A0A1X0DNI6)
  3-dehydroquinate = 3-dehydroshikimate + H2O [RHEA:21096]
Step 5 of 7: shikimate kinase (EC 2.7.1.71). Genes: aroK (BST25_12105, A0A1X0DM01)
  shikimate + ATP = 3-phosphoshikimate + ADP + H(+) [RHEA:13121]
Step 6 of 7: 3-phosphoshikimate 1-carboxyvinyltransferase (EC 2.5.1.19). Genes: aroA (BST25_06300, A0A1X0DS42)
  3-phosphoshikimate + phosphoenolpyruvate = 5-O-(1-carboxyvinyl)-3-phosphoshikimate + phosphate [RHEA:21256]
Step 7 of 7: chorismate synthase (EC 4.2.3.5). Genes: aroC (BST25_12100, A0A1X0DME1)
  5-O-(1-carboxyvinyl)-3-phosphoshikimate = chorismate + phosphate [RHEA:21020]

Pathway: chorismate biosynthesis (metabolic intermediate biosynthesis) in Mycobacterium heidelbergense.
